Organism: Streptomyces qinzhouensis. Proteins placed by automatic annotation (unreviewed entries).

Sub-pathway: L-homocysteine from S-adenosyl-L-homocysteine
Step 1 of 1: adenosylhomocysteinase (EC 3.13.2.1). Genes: ahcY (FQU76_11380, A0A5B8J5E8)
  S-adenosyl-L-homocysteine + H2O = L-homocysteine + adenosine [RHEA:21708]

Pathway: L-homocysteine biosynthesis (amino-acid biosynthesis) in Streptomyces qinzhouensis.
